One subsystem of EMBL GEMs Caryophanon tenue DSM 14152, a genome-scale metabolic model of Caryophanon tenue DSM 14152: 7 reactions and 9 genes.
The model file names no subsystems; reactions are grouped by the subsystem or pathway that their identifiers have in BiGG, VMH, KEGG or MetaCyc, so a group may be only a fragment of its pathway.

1. Glycine hydroxymethyltransferase, reversible, EC 2.1.2.1
   L-Serine + 5,6,7,8-Tetrahydrofolate <-> Glycine + H2O + 5,10-Methylenetetrahydrofolate  (cytosol)
   Genes: WP_066546956.1

2. Glycine C-acetyltransferase, EC 2.3.1.37
   Acetyl-CoA + Glycine <-> L-2-Amino-3-oxobutanoate + CoA  (cytosol)
   Genes: WP_066547204.1

3. Glycerate kinase, EC 2.7.1.31
   ATP + (R)-Glycerate -> D-Glycerate 2-phosphate + ADP + H+  (cytosol)
   Genes: WP_066545744.1

4. Phosphoglycerate dehydrogenase, EC 1.1.1.95
   3-Phospho-D-glycerate + NAD+ -> 3-Phosphohydroxypyruvate + H+ + NADH  (cytosol)
   Genes: WP_066543987.1

5. Phosphoserine transaminase, EC 2.6.1.52
   3-Phosphohydroxypyruvate + L-Glutamate -> 2-Oxoglutarate + O-Phospho-L-serine  (cytosol)
   Genes: WP_066548440.1

6. D-serine deaminase, EC 4.3.1.18
   D-Serine -> Ammonium + Pyruvate  (cytosol)
   Genes: WP_066548199.1

7. L-serine deaminase, EC 4.3.1.19
   L-Serine -> Ammonium + Pyruvate  (cytosol)
   Genes: WP_066548810.1 or (WP_066543311.1 and WP_066543312.1)

Subsystem: Glycine and Serine Metabolism